Chondroitin sulfate biosynthesis in Symbiodinium necroappetens

Class: Glycan metabolism. Proteins placed by automatic annotation (unreviewed entries).

Member: protein xylosyltransferase (EC 2.4.2.26). Genes: oxt (SNEC2469_LOCUS12143, A0A812RH93), Xylt1 (SNEC2469_LOCUS12739, A0A812RYS2), oxt (SNEC2469_LOCUS15815, A0A812TYL8), Xylt1 (SNEC2469_LOCUS21907, A0A812XVJ1), oxt (SNEC2469_LOCUS23810, A0A812Z0W2)
  L-seryl-[protein] + UDP-alpha-D-xylose = 3-O-(beta-D-xylosyl)-L-seryl-[protein] + UDP + H(+) [RHEA:50192]
